One subsystem of EMBL GEMs Cellulophaga tyrosinoxydans DSM 21164, a genome-scale metabolic model of Cellulophaga tyrosinoxydans DSM 21164: 12 reactions and 19 genes.
The model file names no subsystems; reactions are grouped by the subsystem or pathway that their identifiers have in BiGG, VMH, KEGG or MetaCyc, so a group may be only a fragment of its pathway.

1. Alanyl aminopeptidase (cys-gly), EC 3.4.13.18
   Cys-Gly + H2O → L-Cysteine + Glycine  (cytosol)
   Genes: WP_084059981.1 or WP_084061285.1 or WP_084062677.1 or WP_084062988.1

2. Cysteine Desulfhydrase, EC 4.4.1.8
   L-Cysteine + H2O → Hydrogen sulfide + Ammonium + Pyruvate  (cytosol)
   Genes: WP_084059458.1 or WP_084060359.1

3. Cysteine synthase, EC 2.5.1.65
   O-Acetyl-L-serine + Hydrogen sulfide → Acetate + L-Cysteine + H+  (cytosol)
   Genes: WP_084059460.1 or WP_084060939.1 or WP_084061828.1

4. Cysteine desulfurase
   L-Cysteine → L-Alanine + Sulfur  (cytosol)
   Genes: WP_084062677.1

5. Cysteine transaminase, EC 2.6.1.3
   2-Oxoglutarate + L-Cysteine ⇌ L-Glutamate + Mercaptopyruvate  (cytosol)
   Genes: WP_084059443.1

6. Sulfate adenyltransferase, EC 2.7.7.4
   ATP + GTP + H2O + Sulfate → Adenosine 5'-phosphosulfate + GDP + Phosphate + Diphosphate  (cytosol)
   Genes: WP_084059279.1 or (WP_084059454.1 and WP_084059455.1)

7. Adenylyl-sulfate kinase, EC 2.7.1.25
   Adenosine 5'-phosphosulfate + ATP → ADP + H+ + 3'-Phosphoadenylyl sulfate  (cytosol)
   Genes: WP_084061072.1 or (WP_084059454.1 and WP_084059455.1)

8. Phosphoadenylyl-sulfate reductase (thioredoxin), EC 1.8.4.8
   3'-Phosphoadenylyl sulfate + Reduced thioredoxin → 2 H+ + Adenosine 3',5'-bisphosphate + Sulfite + Oxidized thioredoxin  (cytosol)
   Genes: WP_084059456.1 or WP_084059785.1 or (WP_084059456.1 and WP_084059673.1) or (WP_084059456.1 and WP_084059785.1)

9. 3',5'-bisphosphate nucleotidase, EC 3.1.3.7
   H2O + Adenosine 3',5'-bisphosphate → AMP + Phosphate  (cytosol)
   Genes: WP_084060596.1

10. Serine O-acetyltransferase, EC 2.3.1.30
   Acetyl-CoA + L-Serine ⇌ O-Acetyl-L-serine + CoA  (cytosol)
   Genes: WP_084061827.1

11. O-acetyl-L-serine sulfhydrylase, EC 2.5.1.47
   O-Acetyl-L-serine + Thiosulfate → Acetate + S-Sulfo-L-cysteine  (cytosol)
   Genes: WP_084061828.1

12. S-sulfo-L-cysteine sulfite lyase
   2 Reduced glutathione + S-Sulfo-L-cysteine → L-Cysteine + Oxidized glutathione + H+ + Sulfite  (cytosol)

Subsystem: Cysteine Metabolism